Fatty acid biosynthesis in Actinotignum sanguinis
Subsystem of 1445614.3 (emmamglass/ProbioticsAndWomensHealth), a genome-scale metabolic model of Actinotignum sanguinis. It holds 33 reactions and 9 genes.
The model file names no subsystems; reactions are grouped by the subsystem or pathway that their identifiers have in BiGG, VMH, KEGG or MetaCyc, so a group may be only a fragment of its pathway.
The model names genes by KEGG entries, such as ica:Intca_3553. These are probably homologs, not this organism's own genes.

1. Acyl-Coenzyme A Ligase (rxn37337_c), EC 6.2.1.3
   Palmitate + ATP + CoA -> Palmitoyl-CoA + PPi + AMP + H+  (cytosol)
   Genes: ica:Intca_3553 or actt:DDD63_07455 or asg:FB03_00375 or asg:FB03_02990

2. ACCOACr (rxn38011_c), EC 6.4.1.2
   ATP + Acetyl-CoA + H2CO3 -> Malonyl-CoA + ADP + Phosphate + H+  (cytosol)
   Genes: asg:FB03_03390

3. FabD (rxn30156_c), EC 2.3.1.39, 2.3.1.85, 2.3.1.86
   H+ + Malonyl-CoA + ACP <-> CoA + Malonyl-acyl-carrierprotein-  (cytosol)
   Genes: asg:FB03_03380

4. 3-oxoacyl-[acyl-carrier-protein] synthase (rxn31276_c), EC 2.3.1.179, 2.3.1.180, 2.3.1.41
   Myristoyl-ACP + Malonyl-acyl-carrierprotein- <-> ACP + CO2 + 3-oxohexadecanoyl-acp  (cytosol)
   Genes: asg:FB03_03380

5. (3R)-3-Hydroxypalmitoyl-[acyl-carrier-protein]:NADP+ oxidoreductase (rxn31257_c), EC 1.1.1.100, 2.3.1.85, 2.3.1.86
   R-3-hydroxypalmitoyl-acyl-carrierprotein- + NADP + 2 H+ <-> 3-oxohexadecanoyl-acp + NADPH  (cytosol)
   Genes: thq:T2812B_05530 or arca:HC352_04655 or asg:FB03_03380 or taw:EI545_19450

6. Acetoacetyl-[Acyl-Carrier Protein] Synthase (rxn37965_c), EC 2.3.1.179, 2.3.1.180, 2.3.1.41
   Acetyl-ACP + Malonyl-acyl-carrierprotein- <-> CO2 + Acetoacetyl-ACP + ACP  (cytosol)
   Genes: asg:FB03_03380

7. (3R)-3-Hydroxybutanoyl-[acyl-carrier protein]:NADP+ oxidoreductase (rxn31254_c), EC 1.1.1.100, 2.3.1.85, 2.3.1.86
   (R)-3-Hydroxybutanoyl-[acyl-carrier protein] + NADP <-> Acetoacetyl-ACP + NADPH  (cytosol)
   Genes: thq:T2812B_05530 or arca:HC352_04655 or asg:FB03_03380 or taw:EI545_19450

8. 3-Oxoacyl-[Acyl-Carrier-Protein] Synthase Homolog (rxn30096_c), EC 2.3.1.-, 2.3.1.179, 2.3.1.41
   hexadecanoyl-acp + H+ + Malonyl-acyl-carrierprotein- <-> 3-Oxostearoyl-[acp] + CO2 + ACP  (cytosol)
   Genes: asg:FB03_03380

9. Beta-Ketoacyl-Acp Synthetase (rxn38490_c), EC 2.3.1.179, 2.3.1.180, 2.3.1.41
   Dodecanoyl-ACP + Malonyl-acyl-carrierprotein- <-> CO2 + 3-oxotetradecanoyl-acp + ACP  (cytosol)
   Genes: asg:FB03_03380

10. 3-Oxo-Meristoyl-[Acyl-Carrier Protein] Reductase (rxn38492_c), EC 1.1.1.100, 2.3.1.85, 2.3.1.86
   HMA + NADP <-> 3-oxotetradecanoyl-acp + NADPH  (cytosol)
   Genes: thq:T2812B_05530 or arca:HC352_04655 or asg:FB03_03380 or taw:EI545_19450

11. 3-oxo-dodecanoyl-[acyl-carrier protein] synthase (rxn38487_c), EC 2.3.1.179, 2.3.1.180, 2.3.1.41
   Decanoyl-ACP + Malonyl-acyl-carrierprotein- <-> CO2 + 3-oxododecanoyl-acp + ACP  (cytosol)
   Genes: asg:FB03_03380

12. 3-Oxo-Dodecanoyl-[Acyl-Carrier Protein] Reductase (rxn38489_c), EC 1.1.1.100, 2.3.1.85, 2.3.1.86
   D-3-Hydroxydodecanoyl-[acp] + NADP <-> 3-oxododecanoyl-acp + NADPH  (cytosol)
   Genes: thq:T2812B_05530 or arca:HC352_04655 or asg:FB03_03380 or taw:EI545_19450

13. 3-oxo-decanoyl-[acyl-carrier protein] synthase (rxn38486_c), EC 2.3.1.179, 2.3.1.180, 2.3.1.41
   Octanoyl-ACP + Malonyl-acyl-carrierprotein- <-> CO2 + 3-oxodecanoyl-acp + ACP  (cytosol)
   Genes: asg:FB03_03380

14. (3R)-3-Hydroxydecanoyl-[acyl-carrier-protein]:NADP+ oxidoreductase (rxn31255_c), EC 1.1.1.100, 2.3.1.85, 2.3.1.86
   (R)-3-Hydroxydecanoyl-[acyl-carrier protein] + NADP <-> 3-oxodecanoyl-acp + NADPH + H+  (cytosol)
   Genes: thq:T2812B_05530 or arca:HC352_04655 or asg:FB03_03380 or taw:EI545_19450

15. 3-oxoacyl-[acyl-carrier-protein] synthase III, beta-ketoacyl-ACP synthase III / 3-ketoacyl-acyl carrier protein synthase III (KAS III) (rxn31225_c), EC 2.3.1.179, 2.3.1.180, 2.3.1.38
   Acetyl-CoA + ACP <-> CoA + Acetyl-ACP  (cytosol)
   Genes: asg:FB03_03380

16. 3-oxo-hexanoyl-[acyl-carrier protein] synthase (rxn38482_c), EC 2.3.1.179, 2.3.1.180, 2.3.1.41
   Butyryl-ACP + Malonyl-acyl-carrierprotein- <-> CO2 + 3-Oxohexanoyl-[acp] + ACP  (cytosol)
   Genes: asg:FB03_03380

17. 3-Hydroxyhexanoyl-[Acyl-Carrier Protein] Reductase (rxn38484_c), EC 1.1.1.100, 2.3.1.85, 2.3.1.86
   D-3-Hydroxyhexanoyl-[acp] + NADP <-> 3-Oxohexanoyl-[acp] + NADPH  (cytosol)
   Genes: thq:T2812B_05530 or arca:HC352_04655 or asg:FB03_03380 or taw:EI545_19450

18. 3-oxo-octanoyl-[acyl-carrier protein] synthase (rxn38485_c), EC 2.3.1.179, 2.3.1.180, 2.3.1.41
   H+ + Hexanoyl-ACP + Malonyl-acyl-carrierprotein- <-> CO2 + 3-oxooctanoyl-acp + ACP  (cytosol)
   Genes: asg:FB03_03380

19. (3R)-3-Hydroxyoctanoyl-[acyl-carrier-protein]:NADP+ oxidoreductase (rxn31256_c), EC 1.1.1.100, 2.3.1.85, 2.3.1.86
   (R)-3-Hydroxyoctanoyl-[acyl-carrier protein] + NADP <-> 3-oxooctanoyl-acp + NADPH + H+  (cytosol)
   Genes: thq:T2812B_05530 or arca:HC352_04655 or asg:FB03_03380 or taw:EI545_19450

20. Trans Dodec-2-Enoyl-[Acp] Reductase (rxn25749_c), EC 1.3.1.9, 2.3.1.86
   Dodecanoyl-ACP + NAD <-> (2E)-Dodecenoyl-[acp] + NADH + 2 H+  (cytosol)
   Genes: asg:FB03_03380

21. Fatty-Acid Synthase (rxn31325_c), EC 2.3.1.85, 2.3.1.86, 4.2.1.58
   D-3-Hydroxydodecanoyl-[acp] <-> H2O + (2E)-Dodecenoyl-[acp]  (cytosol)
   Genes: asg:FB03_03380

22. 2enoyl-acp reductase (c10:0) (rxn31272_c), EC 1.3.1.9, 2.3.1.86
   Decanoyl-ACP + NAD <-> (2E)-Decenoyl-[acp] + NADH + 2 H+  (cytosol)
   Genes: asg:FB03_03380

23. Fatty-Acid Synthase (rxn31324_c), EC 2.3.1.85, 2.3.1.86, 4.2.1.58
   (R)-3-Hydroxydecanoyl-[acyl-carrier protein] <-> H2O + H+ + (2E)-Decenoyl-[acp]  (cytosol)
   Genes: asg:FB03_03380

24. Fatty-Acid Synthase (rxn31323_c), EC 2.3.1.85, 2.3.1.86, 4.2.1.58
   (R)-3-Hydroxyoctanoyl-[acyl-carrier protein] <-> (2E)-Octenoyl-[acp] + H2O  (cytosol)
   Genes: asg:FB03_03380

25. Trans Oct-2-Enoyl-[Acp] Reductase (rxn25746_c), EC 1.3.1.9, 2.3.1.86
   Octanoyl-ACP + NAD <-> NADH + H+ + (2E)-Octenoyl-[acp]  (cytosol)
   Genes: asg:FB03_03380

26. Fatty-Acid Synthase (rxn31326_c), EC 2.3.1.85, 2.3.1.86, 4.2.1.59
   HMA <-> (2E)-Tetradecenoyl-[acp] + H2O  (cytosol)
   Genes: asg:FB03_03380

27. C-acyltransferase(decarboxylating, oxoacyl- and enoyl-reducing) (rxn31275_c), EC 1.3.1.9, 2.3.1.86
   NAD + Myristoyl-ACP <-> NADH + 2 H+ + (2E)-Tetradecenoyl-[acp]  (cytosol)
   Genes: asg:FB03_03380

28. 2enoyl-acp reductase (c16:0) (rxn31277_c), EC 1.3.1.9, 2.3.1.86
   NAD + hexadecanoyl-acp <-> (2E)-Hexadecenoyl-[acp] + NADH + H+  (cytosol)
   Genes: asg:FB03_03380

29. Fatty-Acid Synthase (rxn31327_c), EC 2.3.1.85, 2.3.1.86, 4.2.1.61
   2 H+ + R-3-hydroxypalmitoyl-acyl-carrierprotein- <-> H2O + (2E)-Hexadecenoyl-[acp]  (cytosol)
   Genes: asg:FB03_03380

30. Trans Hex-2-Enoyl-[Acp]-Reductase (rxn25745_c), EC 1.3.1.9, 2.3.1.86
   Hexanoyl-ACP + NAD <-> (2E)-Hexenoyl-[acp] + NADH + H+  (cytosol)
   Genes: asg:FB03_03380

31. Fatty-Acid Synthase (rxn31322_c), EC 2.3.1.85, 2.3.1.86, 4.2.1.58
   D-3-Hydroxyhexanoyl-[acp] <-> H2O + (2E)-Hexenoyl-[acp]  (cytosol)
   Genes: asg:FB03_03380

32. 2enoyl-acp reductase (c4:0) (rxn31253_c), EC 1.3.1.9, 2.3.1.86
   Butyryl-ACP + NAD <-> But-2-enoyl-[acyl-carrier protein] + NADH + 2 H+  (cytosol)
   Genes: asg:FB03_03380

33. Crotonoyl-[Acyl-Carrier-Protein] Hydratase (rxn31321_c), EC 4.2.1.58
   (R)-3-Hydroxybutanoyl-[acyl-carrier protein] <-> H2O + But-2-enoyl-[acyl-carrier protein]  (cytosol)
   Genes: asg:FB03_03380

Genes: ica:Intca_3553, actt:DDD63_07455, asg:FB03_00375, asg:FB03_02990, asg:FB03_03390, thq:T2812B_05530, arca:HC352_04655, asg:FB03_03380, taw:EI545_19450